L-aspartate degradation I

Organism: Rosa chinensis
Source: RchinensisCyc enzyme list, placed on PMN pathways by enzyme name (computationally predicted pathway/genome database)

Identifier: ASPARTATE-DEG1-PWY
Pathway class: L-aspartate Degradation
Evidence in the reference record: computational

Summary (from the reference record of this pathway):
In prokaryotes and eukaryotes the four-carbon amino acid aspartate is converted to the corresponding keto acid oxaloacetate by transamination using α-ketoglutarate as acceptor of the amino group. This reversible reaction also biosynthesizes aspartate (see pathway L-aspartate biosynthesis). Oxaloacetate is a tricarboxylic acid (TCA) cycle intermediate, as shown in the pathway link. Oxaloacetate can also be converted by phosphoenolpyruvate carboxykinase to phosphoenolpyruvate for use in gluconeogenesis (see pathway gluconeogenesis I). Aspartate is therefore a link between amino acid and carbohydrate metabolism. In addition, aspartate is a precursor for the biosynthesis of many other compounds including lysine, threonine, methionine and NAD+ (see aspartate superpathway and L-aspartate biosynthesis).

There are also several other routes for aspartate degradation. In mammals and most land vertebrates, aspartate can be degraded by entering the urea cycle at the point of citrulline, and is ultimately converted to fumarate (see pathway urea cycle). In another eukaryotic route, aspartate is degraded to malate as part of the reversible malate-aspartate shuttle found in liver, heart and kidney. This is one of several shuttle mechanisms used to transfer electrons from cytosolic NADH produced by glycolysis into the mitochondrion, because NADH itself cannot cross the inner mitochondrial membrane (see pathway L-aspartate degradation II). In prokaryotes, aspartate can be degraded to fumarate by aspartate ammonia-lyase (see pathway L-glutamate degradation II). [Voet04] [Gottschalk86] [Salway04a]

Reactions in order:
1. L-aspartate + 2-oxoglutarate <=> oxaloacetate + L-glutamate (EC 2.6.1.1; ASPAMINOTRANS-RXN)
   enzyme: aspartate transaminase, encoded by RcHm_v2.0_Chr2g0115381, RcHm_v2.0_Chr3g0470091, RcHm_v2.0_Chr2g0130551, RcHm_v2.0_Chr5g0037501, RcHm_v2.0_Chr6g0299821, RcHm_v2.0_Chr6g0305821, RcHm_v2.0_Chr6g0305831, RcHm_v2.0_Chr1g0375231

Genes (8): RcHm_v2.0_Chr2g0115381, RcHm_v2.0_Chr3g0470091, RcHm_v2.0_Chr2g0130551, RcHm_v2.0_Chr5g0037501, RcHm_v2.0_Chr6g0299821, RcHm_v2.0_Chr6g0305821, RcHm_v2.0_Chr6g0305831, RcHm_v2.0_Chr1g0375231
